Organism: Prevotella aff. ruminicola Tc2-24. Proteins placed by automatic annotation (unreviewed entries).

Sub-pathway: FMN from riboflavin (ATP route)
Step 1 of 1: riboflavin kinase (EC 2.7.1.26); FAD synthase (EC 2.7.7.2). Genes: SAMN04487850_1230 (A0A1I0NHE7)
  riboflavin + ATP = FMN + ADP + H(+) [RHEA:14357]
  FMN + ATP + H(+) = FAD + diphosphate [RHEA:17237]

Pathway: FMN biosynthesis (cofactor biosynthesis) in Prevotella aff. ruminicola Tc2-24.
